Organism: Lotus japonicus
Source: MapMan bin assignment (MapMan store resource 543)

Metabolite transporter (57):
lotjagi1g1v0047000, lotjagi1g1v0047100, lotjagi1g1v0047200, lotjagi1g1v0132400, lotjagi1g1v0341400, lotjagi1g1v0341500, lotjagi1g1v0413200, lotjagi1g1v0478500, lotjagi1g1v0545300, lotjagi1g1v0545400, lotjagi1g1v0545500, lotjagi1g1v0545600, lotjagi1g1v0651300, lotjagi1g1v0651400, lotjagi1g1v0651600, lotjagi1g1v0651700, lotjagi1g1v0651800, lotjagi2g1v0094500, lotjagi2g1v0149700, lotjagi2g1v0200100, lotjagi2g1v0200300, lotjagi2g1v0200400, lotjagi2g1v0200500, lotjagi2g1v0200600, lotjagi2g1v0200900,
lotjagi2g1v0225400, lotjagi2g1v0238200, lotjagi2g1v0324800, lotjagi2g1v0325300, lotjagi2g1v0325400, lotjagi2g1v0428000_lc, lotjagi2g1v0431500, lotjagi3g1v0152400, lotjagi3g1v0153800, lotjagi3g1v0189300, lotjagi3g1v0189400, lotjagi3g1v0287500, lotjagi3g1v0465700, lotjagi4g1v0105700, lotjagi4g1v0157900, lotjagi4g1v0169900, lotjagi4g1v0219900, lotjagi4g1v0444700, lotjagi4g1v0461500, lotjagi5g1v0020000, lotjagi5g1v0020100, lotjagi5g1v0056000, lotjagi5g1v0147200, lotjagi5g1v0297300, lotjagi5g1v0297400,
lotjagi5g1v0304400, lotjagi5g1v0332800, lotjagi5g1v0332900, lotjagi5g1v0333000, lotjagi6g1v0184400, lotjagi6g1v0251700, lotjagi6g1v0295200

Metabolite transporter (1):
lotjagi3g1v0513700_lc

Metal-citrate complex transporter (8):
lotjagi1g1v0579100, lotjagi3g1v0122700, lotjagi1g1v0001700, lotjagi6g1v0081100, lotjagi3g1v0287500, lotjagi1g1v0446700, lotjagi5g1v0056000, lotjagi3g1v0060700

MapMan bin: Solute transport > carrier-mediated transport > MOP superfamily > MATE family
Identifier: 24.2.4.1
Parent bin: Solute transport > carrier-mediated transport > MOP superfamily
Child terms with annotated genes: Solute transport > carrier-mediated transport > MOP superfamily > MATE family > metabolite transporter (DTX) (57); Solute transport > carrier-mediated transport > MOP superfamily > MATE family > metabolite transporter (EDS5) (1); Solute transport > carrier-mediated transport > MOP superfamily > MATE family > metal-citrate complex transporter (FRD) (8)
